# Cell cycle organisation > mitosis and meiosis > meiotic recombination > meiotic crossover > FIGL1-FLIP meiotic crossover regulator complex

Organism: Selaginella moellendorffii
Source: MapMan bin assignment (PLAZA 5.0)

Cell cycle organisation > mitosis and meiosis > meiotic recombination > meiotic crossover > FIGL1-FLIP meiotic crossover regulator complex > ATPase component FIGL1 (3):
SMO134G0060 SMO134G0249 SMO182G0002

Cell cycle organisation > mitosis and meiosis > meiotic recombination > meiotic crossover > FIGL1-FLIP meiotic crossover regulator complex > component FLIP (1):
SMO117G0361

Identifier: 13.3.5.5.5
Parent bin: Cell cycle organisation > mitosis and meiosis > meiotic recombination > meiotic crossover
Child terms with annotated genes: Cell cycle organisation > mitosis and meiosis > meiotic recombination > meiotic crossover > FIGL1-FLIP meiotic crossover regulator complex > ATPase component FIGL1 (3); Cell cycle organisation > mitosis and meiosis > meiotic recombination > meiotic crossover > FIGL1-FLIP meiotic crossover regulator complex > component FLIP (1)
